Proline degradation in Synechocystis PCC 6803

Genome GCF_000009725.1 (Cyanobacteriota); 2 of 2 orthologous groups present.

- AdhE, Succinate-semialdehyde dehydrogenase (COG1012; EC 1.2.1.16): SGL_RS11170 (WP_010872989.1, 990 aa), SGL_RS12900 (WP_010873318.1, 454 aa), SGL_RS15360 (WP_010873792.1, 456 aa)
  (1) succinate semialdehyde + NADP(+) + H2O = succinate + NADPH + 2 H(+). (2) succinate semialdehyde + NAD(+) + H2O = succinate + NADH + 2 H(+)
- PutA, Proline dehydrogenase (COG0506; EC 1.5.5.2): SGL_RS11170 (WP_010872989.1, 990 aa)
  L-proline + a quinone = (S)-1-pyrroline-5-carboxylate + a quinol + H(+)
